Tetrahydrofolate biosynthesis in Mytilinidion resinicola

Class: Cofactor biosynthesis. Proteins placed by automatic annotation (unreviewed entries).

Sub-pathway: 4-aminobenzoate from chorismate
Step 1 of 2: aminodeoxychorismate synthase (EC 2.6.1.85). Genes: BDZ99DRAFT_508057 (A0A6A6YSH3)
  chorismate + L-glutamine = 4-amino-4-deoxychorismate + L-glutamate [RHEA:11672]

Sub-pathway: 7,8-dihydrofolate from 2-amino-4-hydroxy-6-hydroxymethyl-7,8-dihydropteridine diphosphate and 4-aminobenzoate
Step 1 of 2: dihydropteroate synthase (EC 2.5.1.15); 2-amino-4-hydroxy-6-hydroxymethyldihydropteridine diphosphokinase (EC 2.7.6.3); dihydroneopterin aldolase (EC 4.1.2.25). Genes: BDZ99DRAFT_511135 (A0A6A6YCH1)
  (7,8-dihydropterin-6-yl)methyl diphosphate + 4-aminobenzoate = 7,8-dihydropteroate + diphosphate [RHEA:19949]
  6-hydroxymethyl-7,8-dihydropterin + ATP = (7,8-dihydropterin-6-yl)methyl diphosphate + AMP + H(+) [RHEA:11412]
  7,8-dihydroneopterin = 6-hydroxymethyl-7,8-dihydropterin + glycolaldehyde [RHEA:10540]

Not placed at a step:
Other members. Genes: BDZ99DRAFT_345219 (A0A6A6Y874)
